Purine catabolism in Enterococcus faecium ERR2221310
Subsystem of AGORA2 Enterococcus faecium ERR2221310, a genome-scale metabolic model of Enterococcus faecium ERR2221310, version 2.01. It holds 7 reactions and 6 genes.

1. 5aizc decarboxylase (5AIZCDC), EC 4.1.1.21
   5-amino-1-(5-phospho-D-ribosyl)imidazole-4-carboxylate + proton => 5-amino-1-(5-phospho-D-ribosyl)imidazole + Carbon dioxide  (cytosol)
   Genes: (ERR2221310.contigs.RAST.CDS.2805 and ERR2221310.contigs.RAST.CDS.2806) or ERR2221310.contigs.RAST.CDS.2805 or ERR2221310.contigs.RAST.CDS.2806

2. Purine-Nucleoside Phosphorylase (Deoxyadenosine) (PUNP2), EC 2.4.2.1
   2-deoxyadenosine + hydrogenphosphate <=> 2-Deoxy-D-ribose 1-phosphate + Adenine  (cytosol)
   Genes: ERR2221310.contigs.RAST.CDS.3090 or ERR2221310.contigs.RAST.CDS.3091

3. Purine-Nucleoside Phosphorylase (Deoxyguanosine) (PUNP4), EC 2.4.2.1, 2.4.2.4
   Deoxyguanosine + hydrogenphosphate <=> 2-Deoxy-D-ribose 1-phosphate + Guanine  (cytosol)
   Genes: ERR2221310.contigs.RAST.CDS.3091 or ERR2221310.contigs.RAST.CDS.3090

4. Purine-Nucleoside Phosphorylase (Deoxyinosine) (PUNP6), EC 2.4.2.1, 2.4.2.4
   Deoxyinosine + hydrogenphosphate <=> 2-Deoxy-D-ribose 1-phosphate + Hypoxanthine  (cytosol)
   Genes: ERR2221310.contigs.RAST.CDS.3091 or ERR2221310.contigs.RAST.CDS.3090

5. Purine-Nucleoside Phosphorylase (Inosine) (PUNP5), EC 2.4.2.1, 2.4.2.15
   Inosine + hydrogenphosphate <=> Hypoxanthine + alpha-D-Ribose 1-phosphate  (cytosol)
   Genes: ERR2221310.contigs.RAST.CDS.3091 or ERR2221310.contigs.RAST.CDS.3090

6. Purine-Nucleoside Phosphorylase (Guanosine) (PUNP3), EC 2.4.2.1, 2.4.2.15
   Guanosine + hydrogenphosphate <=> Guanine + alpha-D-Ribose 1-phosphate  (cytosol)
   Genes: ERR2221310.contigs.RAST.CDS.3090 or ERR2221310.contigs.RAST.CDS.3091

7. xanthine phosphoribosyltransferase (XPPT), EC 2.4.2.22, 2.4.2.8
   5-Phospho-alpha-D-ribose 1-diphosphate + Xanthine => Diphosphate + Xanthosine 5-phosphate  (cytosol)
   Genes: ERR2221310.contigs.RAST.CDS.714 or ERR2221310.contigs.RAST.CDS.2808

Genes: ERR2221310.contigs.RAST.CDS.2805, ERR2221310.contigs.RAST.CDS.2806, ERR2221310.contigs.RAST.CDS.3090, ERR2221310.contigs.RAST.CDS.3091, ERR2221310.contigs.RAST.CDS.714, ERR2221310.contigs.RAST.CDS.2808